Fructose and mannose metabolism - Lutibacter profundi
KEGG pathway lut00051
Organism: Lutibacter profundi (Prokaryotes > Bacteria > Bacteroidota > Lutibacter)
Derived from the reference map by orthology, which does not show that the pathway is active here.
Class: Metabolism > Carbohydrate metabolism

[GDP-Man biosynthesis, Fru-6P => GDP-Man (module M01000, complete in this genome)]
(1) D-Fructose 6-phosphate <=> D-Mannose 6-phosphate. D-Mannose 6-phosphate <=> D-Fructose 6-phosphate (R00772, EC 5.3.1.8). Catalysed by mannose-6-phosphate isomerase: Lupro_03395.
(2) D-Mannose 6-phosphate <=> D-Mannose 1-phosphate (R01818, EC 5.4.2.8). Catalysed by phosphomannomutase: Lupro_00810.
(3) D-Mannose 1-phosphate => GDP-mannose. GTP + D-Mannose 1-phosphate <=> Diphosphate + GDP-mannose (R00885, EC 2.7.7.13). Catalysed by mannose-1-phosphate guanylyltransferase: Lupro_12320.

[Further reactions]
  D-Fructose 6-phosphate => D-Fructose 1,6-bisphosphate. ATP + D-Fructose 6-phosphate <=> ADP + D-Fructose 1,6-bisphosphate (R00756, EC 2.7.1.11). Catalysed by 6-phosphofructokinase 1: Lupro_12240, Lupro_12660.
  D-Fructose 1,6-bisphosphate => D-Fructose 6-phosphate. D-Fructose 1,6-bisphosphate + H2O <=> D-Fructose 6-phosphate + Orthophosphate (R00762, EC 3.1.3.11). Catalysed by fructose-1,6-bisphosphatase I: Lupro_07755.
  D-Fructose 1,6-bisphosphate <=> D-Glyceraldehyde 3-phosphate. D-Fructose 1,6-bisphosphate <=> Glycerone phosphate + D-Glyceraldehyde 3-phosphate (R01068, EC 4.1.2.13). Catalysed by fructose-bisphosphate aldolase, class II: Lupro_11190.
  D-Glyceraldehyde 3-phosphate <=> Glycerone phosphate (R01015, EC 5.3.1.1). Catalysed by triosephosphate isomerase (TIM): Lupro_11740.
  D-Fructose 1-phosphate <=> Glycerone phosphate + D-Glyceraldehyde (R02568, EC 4.1.2.13). Catalysed by fructose-bisphosphate aldolase, class II: Lupro_11190.
  D-Allose 6-phosphate <=> D-Allulose 6-phosphate (R09030, EC 5.3.1.6). Catalysed by ribose 5-phosphate isomerase B: Lupro_08525.

[Modules complete in this genome]
  GDP-Man biosynthesis, Fru-6P => GDP-Man (M01000)
